# Nicotinate and nicotinamide metabolism - Limnospira fusiformis
KEGG pathway lfs00760
Organism: Limnospira fusiformis (Prokaryotes > Bacteria > Cyanobacteriota > Limnospira)
Genes are placed on KEGG's reference pathway by orthology. The organism may not use every step.
Class: Metabolism > Metabolism of cofactors and vitamins

NAD biosynthesis, aspartate => quinolinate => NAD (module M00115, complete in this genome):
1) L-Aspartate => Iminoaspartate. L-Aspartate + Oxygen <=> Iminoaspartate + Hydrogen peroxide (R00481, EC 1.4.3.16). Catalysed by L-aspartate oxidase: nadB (HFV01_29905).
2) Iminoaspartate => Quinolinate. Quinolinate + 2 H2O + Orthophosphate <=> Iminoaspartate + Glycerone phosphate (R04292, EC 2.5.1.72). Catalysed by quinolinate synthase: nadA (HFV01_07090).
3) Quinolinate => Nicotinate D-ribonucleotide. Nicotinate D-ribonucleotide + Diphosphate + CO2 <=> Quinolinate + 5-Phospho-alpha-D-ribose 1-diphosphate (R03348, EC 2.4.2.19). Catalysed by nicotinate-nucleotide pyrophosphorylase (carboxylating): HFV01_23875.
4) Nicotinate D-ribonucleotide <=> Deamino-NAD+. ATP + Nicotinate D-ribonucleotide <=> Diphosphate + Deamino-NAD+ (R03005, EC 2.7.7.18). Catalysed by nicotinate-nucleotide adenylyltransferase: HFV01_13990.
5) Deamino-NAD+ => NAD+. ATP + Deamino-NAD+ + L-Glutamine + H2O <=> AMP + Diphosphate + NAD+ + L-Glutamate (R00257, EC 6.3.5.1). Catalysed by NAD+ synthase (glutamine-hydrolysing): HFV01_00745.

Further reactions:
* Succinate semialdehyde => Succinate. Succinate semialdehyde + NAD+ + H2O <=> Succinate + NADH + H+ (R00713, EC 1.2.1.16). Catalysed by succinate-semialdehyde dehydrogenase / glutarate-semialdehyde dehydrogenase: HFV01_06530.
* Succinate semialdehyde => Succinate. Succinate semialdehyde + NADP+ + H2O <=> Succinate + NADPH + H+ (R00714, EC 1.2.1.16, 1.2.1.79). Catalysed by succinate-semialdehyde dehydrogenase / glutarate-semialdehyde dehydrogenase: HFV01_06530.
* Nicotinate D-ribonucleotide <=> Nicotinate. Nicotinate D-ribonucleotide + Diphosphate + ADP + Orthophosphate <=> Nicotinate + 5-Phospho-alpha-D-ribose 1-diphosphate + ATP + H2O + H+ (R01724, EC 6.3.4.21). Catalysed by nicotinate phosphoribosyltransferase: HFV01_10220.
* Nicotinate D-ribonucleotide => Nicotinate D-ribonucleoside. Nicotinate D-ribonucleotide + H2O <=> Nicotinate D-ribonucleoside + Orthophosphate (R03346, EC 3.1.3.5). Catalysed by 5'/3'-nucleotidase: surE (HFV01_14890), surE (HFV01_25290); 5'-nucleotidase / UDP-sugar diphosphatase: HFV01_23460.
* Nicotinamide D-ribonucleotide <=> NAD+. ATP + Nicotinamide D-ribonucleotide <=> Diphosphate + NAD+ (R00137, EC 2.7.7.18). Catalysed by nicotinate-nucleotide adenylyltransferase: HFV01_13990.
* NAD+ => NADP+. ATP + NAD+ <=> ADP + NADP+ (R00104, EC 2.7.1.23). Catalysed by NAD+ kinase: HFV01_10565, HFV01_12080.
* NAD+ <=> NADP+. NADPH + NAD+ + H+ <=> NADP+ + NADH + H+ (R13176, EC 7.1.1.1). Catalysed by proton-translocating NAD(P)+ transhydrogenase subunit alpha: HFV01_26005, HFV01_26010; proton-translocating NAD(P)+ transhydrogenase subunit beta: HFV01_26015.
* Nicotinamide D-ribonucleotide => Nicotinamide-beta-riboside. Nicotinamide D-ribonucleotide + H2O <=> Nicotinamide-beta-riboside + Orthophosphate (R02323, EC 3.1.3.5). Catalysed by 5'/3'-nucleotidase: surE; 5'-nucleotidase / UDP-sugar diphosphatase: HFV01_23460.

Modules complete in this genome:
* NAD biosynthesis, aspartate => quinolinate => NAD (M00115)
